Hydrogen sulfide biosynthesis in Alkalicoccus saliphilus

Class: Sulfur metabolism. Proteins placed by automatic annotation (unreviewed entries).

Sub-pathway: sulfite from sulfate
Step 1 of 3: sulfate adenylyltransferase (EC 2.7.7.4). Genes: sat (C6Y45_09240, A0A2T4U604)
  sulfate + ATP + H(+) = adenosine 5'-phosphosulfate + diphosphate [RHEA:18133]
Step 2 of 3: adenylyl-sulfate kinase (EC 2.7.1.25). Genes: cysC (C6Y45_09230, A0A2T4U5Y8)
  adenosine 5'-phosphosulfate + ATP = 3'-phosphoadenylyl sulfate + ADP + H(+) [RHEA:24152]

Sub-pathway: hydrogen sulfide from sulfite (NADPH route)
Step 1 of 1: assimilatory sulfite reductase (NADPH) (EC 1.8.1.2). Genes: cysI (C6Y45_09200, A0A2T4U5Y4)
  hydrogen sulfide + 3 NADP(+) + 3 H2O = sulfite + 3 NADPH + 4 H(+) [RHEA:13801]
